Organism: Fusobacterium gonidiaformans 3-1-5R. Proteins placed by automatic annotation (unreviewed entries).

Member: ribonucleoside-diphosphate reductase (EC 1.17.4.1). Genes: FSBG_01713 (E5BI93), FSBG_01714 (E5BI94)
  a 2'-deoxyribonucleoside 5'-diphosphate + [thioredoxin]-disulfide + H2O = a ribonucleoside 5'-diphosphate + [thioredoxin]-dithiol [RHEA:23252]

Pathway: DNA replication (genetic information processing) in Fusobacterium gonidiaformans 3-1-5R.
